EMBL GEMs Brevibacterium album DSM 18261: Transport, Outer Membrane
Organism: Brevibacterium album DSM 18261
16 reactions and 1 gene.
The model file names no subsystems; reactions are grouped by the subsystem or pathway that their identifiers have in BiGG, VMH, KEGG or MetaCyc, so a group may be only a fragment of its pathway.

1. 3-methylbutanoic acid transport via diffusion (extracellular to periplasm) (3MBtex)
   3-Methylbutanoic acid [extracellular space] ⇌ 3-Methylbutanoic acid [periplasm]
   Genes: WP_029088818.1

2. 3OXOADPt LPAREN ex RPAREN (3OXOADPt_ex)
   3-Oxoadipate [extracellular space] ⇌ 3-Oxoadipate [periplasm]

3. Arsenate transporter (extracellular to periplasm) (ASO4tex)
   Arsenate [extracellular space] ⇌ Arsenate [periplasm]
   Genes: WP_029088818.1

4. Benzoate transport via diffusion (extracellular to periplasm) (BZtex)
   Benzoate [extracellular space] ⇌ Benzoate [periplasm]
   Genes: WP_029088818.1

5. Fatty acid (dodecanoate) transport via facilitated irreversible diffusion (extracellular to periplasm) (DDCAtexi)
   Dodecanoate (n-C12:0) [extracellular space] → Dodecanoate (n-C12:0) [periplasm]

6. Guanine transport via diffusion (extracellular to periplasm) (GUAtex)
   Guanine [extracellular space] ⇌ Guanine [periplasm]
   Genes: WP_029088818.1

7. Hexadecenoate transport via facilitated irreversible diffusion (extracellular to periplasm) (HDCEAtexi)
   Hexadecenoate (n-C16:1) [extracellular space] → Hexadecenoate (n-C16:1) [periplasm]

8. 4-hydroxyphenylacetate transport via diffusion (extracellular to periplasm) (HPAtex)
   4-Hydroxyphenylacetate [extracellular space] ⇌ 4-Hydroxyphenylacetate [periplasm]

9. Octadecenoate (n-C18:1) transport via facilitated irreversible diffusion (extracellular to periplasm) (OCDCEAtexi)
   Octadecenoate (n-C18:1) [extracellular space] → Octadecenoate (n-C18:1) [periplasm]

10. Oxalate:Formate antiporter (extracellular to periplasm) (OXFOtex)
   Oxalate [extracellular space] ⇌ Oxalate [periplasm]
   Genes: WP_029088818.1

11. Protoheme transport irreversible out via diffusion (periplasm to extracellular) (PHEMEtiex)
   Protoheme [periplasm] → Protoheme [extracellular space]

12. Salmochelin S4 Fe III transport via ton system extracellular (SALCHS4FEtonex)
   H+ [periplasm] + Salmochelin-S4-Fe-III [extracellular space] → H+ [cytosol] + Salmochelin-S4-Fe-III [periplasm]

13. Toluene  outer membrane porin transport (TOLtex)
   Toluene [extracellular space] ⇌ Toluene [periplasm]
   Genes: WP_029088818.1

14. Tetradecanoate transport via facilitated irreversible diffusion (extracellular to periplasm) (TTDCAtexi)
   Tetradecanoate (n-C14:0) [extracellular space] → Tetradecanoate (n-C14:0) [periplasm]

15. Tetradecenoate transport via facilitated irreversible diffusion (extracellular to periplasm) (TTDCEAtexi)
   Tetradecenoate (n-C14:1) [extracellular space] → Tetradecenoate (n-C14:1) [periplasm]

16. Uridine transport via diffusion (extracellular to periplasm) (URItex)
   Uridine [extracellular space] ⇌ Uridine [periplasm]